XMP biosynthesis via salvage pathway in Palleronia sediminis

Class: Purine metabolism. Proteins placed by automatic annotation (unreviewed entries).

Sub-pathway: XMP from xanthine
Step 1 of 1: xanthine phosphoribosyltransferase (EC 2.4.2.22); hypoxanthine phosphoribosyltransferase (EC 2.4.2.8). Genes: gpt (E2L08_12215, A0A4V3B968)
  XMP + diphosphate = xanthine + 5-phospho-alpha-D-ribose 1-diphosphate [RHEA:10800]
  IMP + diphosphate = hypoxanthine + 5-phospho-alpha-D-ribose 1-diphosphate [RHEA:17973]
  GMP + diphosphate = guanine + 5-phospho-alpha-D-ribose 1-diphosphate [RHEA:25424]
